One subsystem of EMBL GEMs Pseudobacteroides cellulosolvens ATCC 35603 DSM 2933, a genome-scale metabolic model of Pseudobacteroides cellulosolvens ATCC 35603 DSM 2933: 11 reactions and 13 genes.
The model file names no subsystems; reactions are grouped by the subsystem or pathway that their identifiers have in BiGG, VMH, KEGG or MetaCyc, so a group may be only a fragment of its pathway.

- L-Aspartate + ATP <-> 4-Phospho-L-aspartate + ADP in the cytosol. Aspartate kinase (EC 2.7.2.4), encoded by WP_036943005.1 or WP_036944631.1.
- L-Aspartate 4-semialdehyde + Nicotinamide adenine dinucleotide phosphate + Phosphate <-> 4-Phospho-L-aspartate + H+ + Nicotinamide adenine dinucleotide phosphate - reduced in the cytosol. Aspartate-semialdehyde dehydrogenase (EC 1.2.1.11), encoded by WP_036943012.1.
- L-Allo-threonine + Nicotinamide adenine dinucleotide phosphate <-> L-2-Amino-3-oxobutanoate + H+ + Nicotinamide adenine dinucleotide phosphate - reduced in the cytosol. L-allo-threonine dehydrogenase (EC 1.1.1.381), no gene assigned.
- LL-2,6-Diaminoheptanedioate <-> Meso-2,6-Diaminoheptanedioate in the cytosol. Diaminopimelate epimerase (EC 5.1.1.7), encoded by WP_036941665.1.
- Meso-2,6-Diaminoheptanedioate + H+ -> CO2 + L-Lysine in the cytosol. Diaminopimelate decarboxylase (EC 4.1.1.20), encoded by WP_036946194.1 or WP_050753425.1.
- H+ + L-Lysine -> 1,5-Diaminopentane + CO2 in the cytosol. Lysine decarboxylase (EC 4.1.1.18), encoded by WP_081926774.1.
- L-Homoserine + Nicotinamide adenine dinucleotide phosphate <-> L-Aspartate 4-semialdehyde + H+ + Nicotinamide adenine dinucleotide phosphate - reduced in the cytosol. Homoserine dehydrogenase (NADPH) (EC 1.1.1.3), encoded by WP_036944629.1.
- L-Aspartate 4-semialdehyde + Pyruvate -> 2,3-Dihydrodipicolinate + H+ + 2 H2O in the cytosol. Dihydrodipicolinate synthase, encoded by WP_036943009.1.
- 2,3-Dihydrodipicolinate + H+ + Nicotinamide adenine dinucleotide phosphate - reduced -> Nicotinamide adenine dinucleotide phosphate + 2,3,4,5-Tetrahydrodipicolinate in the cytosol. Dihydrodipicolinate reductase (NADPH) (EC 1.3.1.26), encoded by WP_036935640.1 or WP_036943007.1.
- 2-Oxoglutarate + N-Succinyl-LL-2,6-diaminoheptanedioate <-> L-Glutamate + N-Succinyl-2-L-amino-6-oxoheptanedioate in the cytosol. Succinyldiaminopimelate transaminase (EC 2.6.1.17), encoded by WP_036941361.1.
- H2O + O-Phospho-L-homoserine -> Phosphate + L-Threonine in the cytosol. Threonine synthase (EC 4.2.3.1), encoded by WP_036944626.1.

Subsystem: Threonine and Lysine Metabolism